S-adenosyl-L-methionine biosynthesis

Organism: Malus domestica
Source: MdomesticaCyc enzyme list, placed on PMN pathways by enzyme name (computationally predicted pathway/genome database)

Identifier: SAM-PWY
Synonyms: S-adenosylmethionine biosynthesis
Pathway class: S-adenosyl-L-methionine Biosynthesis
Part of: L-methionine salvage cycle I (bacteria and plants); L-methionine salvage cycle II (plants)
Linked pathways: L-methionine -> L-methionine biosynthesis I
Evidence in the reference record: experimental

Summary (from the reference record of this pathway):
The biosynthesis of S-adenosylmethionine (SAM), an important methyl donor, is from methionine. The condensation of methionine and ATP results in a positively charged and thus active sulfonium ion in SAM, and consequently the bounded methyl group can be easily transferred to methyl acceptors.

Reactions in order:
1. ATP + L-methionine + H2O => S-adenosyl-L-methionine + phosphate + diphosphate (EC 2.5.1.6; S-ADENMETSYN-RXN)
   enzyme: methionine adenosyltransferase, encoded by MD04G1091900, MD04G1187700, MD09G1292700, MD12G1109900, MD12G1201100, MD13G1141700, MD16G1138300, MD17G1283400

Genes (8): MD04G1091900, MD04G1187700, MD09G1292700, MD12G1109900, MD12G1201100, MD13G1141700, MD16G1138300, MD17G1283400
